Pathway: Glycerolipid metabolism - Veillonella rogosae
KEGG pathway vrg00561
Organism: Veillonella rogosae (Prokaryotes > Bacteria > other Bacillota > Veillonella)
Derived from the reference map by orthology, which does not show that the pathway is active here.
Class: Metabolism > Lipid metabolism

Reactions:
- 1-Acyl-sn-glycerol 3-phosphate => Phosphatidate. Phosphatidate + CoA <=> 1-Acyl-sn-glycerol 3-phosphate + Acyl-CoA (R02241, EC 2.3.1.51). Catalysed by 1-acyl-sn-glycerol-3-phosphate acyltransferase: OKW85_05310.
- Acyl phosphate + sn-Glycerol 3-phosphate => 1-Acyl-sn-glycerol 3-phosphate. Acyl phosphate + sn-Glycerol 3-phosphate <=> 1-Acyl-sn-glycerol 3-phosphate + Orthophosphate (R12241, EC 2.3.1.275). Catalysed by acyl phosphate:glycerol-3-phosphate acyltransferase: plsY (OKW85_05295).
- 1,2-Diacyl-sn-glycerol => 3-D-Glucosyl-1,2-diacylglycerol. UDP-glucose + 1,2-Diacyl-sn-glycerol <=> UDP + 3-D-Glucosyl-1,2-diacylglycerol (R02689, EC 2.4.1.315). Catalysed by processive 1,2-diacylglycerol beta-glucosyltransferase: OKW85_02490.
- 3-D-Glucosyl-1,2-diacylglycerol => Diglucosyldiacylglycerol. 3-D-Glucosyl-1,2-diacylglycerol + UDP-glucose <=> Diglucosyldiacylglycerol + UDP (R04377, EC 2.4.1.315). Catalysed by processive 1,2-diacylglycerol beta-glucosyltransferase: OKW85_02490.
- D-Glyceraldehyde <=> D-Glycerate. D-Glyceraldehyde + NAD+ + H2O <=> D-Glycerate + NADH + H+ (R01752, EC 1.2.1.3). Catalysed by aldehyde dehydrogenase (NAD+): OKW85_07240.
- Acyl-[acyl-carrier protein] => Acyl phosphate. Acyl-[acyl-carrier protein] + Orthophosphate <=> Acyl phosphate + Acyl-carrier protein (R12240, EC 2.3.1.274). Catalysed by phosphate acyltransferase: plsX (OKW85_06000).
